L-serine biosynthesis in Halorubrum coriense DSM 10284

Class: Amino-acid biosynthesis. Proteins placed by automatic annotation (unreviewed entries).

Sub-pathway: L-serine from 3-phospho-D-glycerate
Step 1 of 3: phosphoglycerate dehydrogenase (EC 1.1.1.95). Genes: C464_15715 (M0ECZ4)
  (2R)-3-phosphoglycerate + NAD(+) = 3-phosphooxypyruvate + NADH + H(+) [RHEA:12641]

Not placed at a step:
Other members. Genes: C464_12670 (M0EC38)
